Protein homeostasis > ubiquitin-proteasome system > 26S proteasome > 19S regulatory particle > non-ATPase components > regulatory component RPN5
Calamus simplicifolius, MapMan bin assignment (PLAZA 5.0)

Identifier: 19.2.5.2.2.4
Parent bin: Protein homeostasis > ubiquitin-proteasome system > 26S proteasome > 19S regulatory particle > non-ATPase components

Genes assigned to this bin (2):
- CALSI_Maker00000225
- CALSI_Maker00020376
